Path2Models BMID000000142098: Cysteine and methionine metabolism
Organism: Mycobacterium liflandii (strain 128FXT)
29 reactions and 26 genes.
The model assigns no subsystems; reactions are grouped by the KEGG pathway of their KEGG reaction, so a group may be only a fragment of its pathway. Arrows are two-way because the pipeline did not curate directions.

reaction | equation | compartment | EC | gene rule | PMID
L-serine hydro-lyase (adding homocysteine; L-cystathionine-forming) | H2O + L-cystathionine dizwitterion <-> homocysteine zwitterion + L-serine | intracellular | 4.2.1.22 | MULP_04605 | -
O4-succinyl-L-homoserine:hydrogen sulfide S-(3-amino-3-carboxypropyl)transferase | O-succinyl-L-homoserinate(1-) + hydrogen sulfide <-> homocysteine zwitterion + succinate(2-) | intracellular | 2.5.1.-, 2.5.1.48, 4.2.99.9 | MULP_00687 | -
5-Methyltetrahydrofolate:L-homocysteine S-methyltransferase | L-methionine zwitterion + (6S)-5,6,7,8-tetrahydrofolate <-> homocysteine zwitterion + 5-methyltetrahydrofolate(2-) | intracellular | 2.1.1.13, 2.1.1.14 | MULP_05058 or MULP_04531 | -
L-cystathionine L-homocysteine-lyase (deaminating; pyruvate-forming) | H2O + L-cystathionine dizwitterion <-> homocysteine zwitterion + NH4(+) + pyruvate | intracellular | 4.4.1.8 | MULP_03720 | -
5-Methyltetrahydropteroyltri-L-glutamate:L-homocysteine S-methyltransferase | homocysteine zwitterion + 5-methyltetrahydropteroyltri-L-glutamate(4-) <-> tetrahydropteroyltri-L-glutamate(4-) + L-methionine zwitterion | intracellular | 2.1.1.14 | MULP_04531 or MULP_05058 | -
ATP:L-methionine S-adenosyltransferase | H2O + ATP + L-methionine zwitterion <-> diphosphate(3-) + S-adenosyl-L-methionine + phosphate | intracellular | 2.5.1.6 | MULP_02960 | -
S-Adenosyl-L-methionine:L-homocysteine S-methyltransferase | H(+) + S-adenosyl-L-homocysteine + L-methionine zwitterion <-> homocysteine zwitterion + S-adenosyl-L-methionine | intracellular | 2.1.1.-, 2.1.1.10 | MULP_04531 or MULP_05058 | -
S-Adenosyl-L-homocysteine hydrolase | S-adenosyl-L-homocysteine + H2O <-> homocysteine zwitterion + adenosine | intracellular | 3.3.1.1 | MULP_01455 | -
O-acetyl-L-homoserine:hydrogen sulfide S-(3-amino-3-carboxypropyl)transferase | O-acetyl-L-homoserine zwitterion + hydrogen sulfide <-> homocysteine zwitterion + acetate | intracellular | 2.5.1.49, 4.2.99.10, 4.2.99.8 | MULP_01335 | -
O3-acetyl-L-serine:hydrogen-sulfide 2-amino-2-carboxyethyltransferase | acetate + L-cysteine zwitterion <-> O-acetyl-L-serine zwitterion + hydrogen sulfide | intracellular | 2.5.1.47, 2.5.1.49, 2.5.1.65, 4.2.99.8 | MULP_03895 or MULP_04839 or MULP_04996 or MULP_05449 | -
acetyl-CoA:L-serine O-acetyltransferase | CoA + O-acetyl-L-serine zwitterion <-> acetyl-CoA(4-) + L-serine | intracellular | 2.3.1.30 | MULP_03896 or MULP_04698 | -
Acetyl-CoA:L-homoserine O-acetyltransferase | CoA + O-acetyl-L-homoserine zwitterion <-> acetyl-CoA(4-) + L-homoserine zwitterion | intracellular | 2.3.1.31 | MULP_01334 | -
L-Homoserine:NAD+ oxidoreductase | H(+) + NADH(2-) + L-aspartate 4-semialdehyde <-> L-homoserine zwitterion + NAD(+) | intracellular | 1.1.1.3 | MULP_04268 | -
L-homoserine:NADP+ oxidoreductase | H(+) + L-aspartate 4-semialdehyde + NADPH <-> L-homoserine zwitterion + NADP(+) | intracellular | 1.1.1.3 | MULP_04268 | -
L-Aspartate-4-semialdehyde:NADP+ oxidoreductase (phosphorylating) | H(+) + 4-phosphonato-L-aspartic acid(2-) + NADPH <-> L-aspartate 4-semialdehyde + NADP(+) + phosphate | intracellular | 1.2.1.11 | MULP_05500 | -
L-Serine hydro-lyase | 2-aminoacrylic acid + H2O <-> L-serine | intracellular | 4.3.1.17 | MULP_00180 | -
O3-Acetyl-L-serine acetate-lyase (adding hydrogen sulfide) | H(+) + S-sulfo-L-cysteine + acetate <-> trioxidosulfanidosulfate(1-) + O-acetyl-L-serine zwitterion | intracellular | 2.5.1.47, 2.5.1.48 | MULP_04839 | -
3-Mercaptopyruvate:cyanide sulfurtransferase | pyruvate + trioxidosulfanidosulfate(1-) <-> 3-mercaptopyruvate + HSO(3)(-) | intracellular | 2.8.1.2 | MULP_01413 or MULP_02916 or MULP_05101 | -
O-acetyl-L-homoserine acetate-lyase (L-homocysteine forming) | H(+) + thioredoxin + trioxidosulfanidosulfate(1-) + O-acetyl-L-homoserine zwitterion <-> homocysteine zwitterion + thioredoxin disulfide + acetate + HSO(3)(-) | intracellular | 2.5.1.49 | MULP_01335 | -
Trimethylaminoacetate:L-homosysteine S-methyltransferase | homocysteine zwitterion + betaine <-> N,N-dimethylglycine zwitterion + L-methionine zwitterion | intracellular | 2.1.1.5 | MULP_04531 or MULP_05058 | -
D-cysteine sulfide-lyase (deaminating; pyruvate-forming) | H2O + D-cysteine zwitterion <-> H(+) + NH4(+) + pyruvate + hydrogen sulfide | intracellular | 4.4.1.15 | MULP_02887 | -
L-Cysteine hydrogen-sulfide-lyase (deaminating; pyruvate-forming) | H2O + L-cysteine zwitterion <-> H(+) + NH4(+) + pyruvate + hydrogen sulfide | intracellular | 4.1.99.1, 4.4.1.1, 4.4.1.8 | MULP_03720 | -
L-Cystine L-Cysteine-lyase (deaminating) | H2O + L-cystine zwitterion <-> NH4(+) + pyruvate + 3-disulfanyl-L-alanine zwitterion | intracellular | 4.4.1.1, 4.4.1.8 | MULP_03720 | -
ATP:L-aspartate 4-phosphotransferase | ATP + L-aspartate(1-) <-> 4-phosphonato-L-aspartic acid(2-) + ADP | intracellular | 2.7.2.4 | MULP_05501 | -
S-methyl-5'-thioadenosine:phosphate S-methyl-5-thio-alpha-D-ribosyl-transferase | adenine + S-methyl-5-thio-alpha-D-ribose 1-phosphate(2-) <-> 5'-S-methyl-5'-thioadenosine + phosphate | intracellular | 2.4.2.28 | MULP_00909 | -
Methylthioadenosine methylthioribohydrolase | adenine + 5-S-methyl-5-thio-alpha-D-ribofuranose <-> 5'-S-methyl-5'-thioadenosine + H2O | intracellular | 3.2.2.16, 3.2.2.9 | MULP_00224 | -
S-adenosylmethioninamine:putrescine 3-aminopropyltransferase | H(+) + spermidine(3+) + 5'-S-methyl-5'-thioadenosine <-> putrescine + S-adenosylmethioninaminium | intracellular | 2.5.1.16 | MULP_03046 | -
S-adenosylmethioninamine:spermidine 3-aminopropyltransferase | H(+) + 5'-S-methyl-5'-thioadenosine + spermine(4+) <-> spermidine(3+) + S-adenosylmethioninaminium | intracellular | 2.5.1.16, 2.5.1.22 | MULP_03046 | -
S-Adenosyl-L-homocysteine homocysteinylribohydrolase | adenine + S-(5-deoxy-D-ribos-5-yl)-L-homocysteine zwitterion <-> S-adenosyl-L-homocysteine + H2O | intracellular | 3.2.2.9 | MULP_00224 | -

Genes: MULP_04605, MULP_05501, MULP_05500, MULP_04268, MULP_00687, MULP_00909, MULP_00224, MULP_03046, MULP_05058, MULP_04531, MULP_03720, MULP_02960, MULP_01455, MULP_03895, MULP_04839, MULP_04996, MULP_05449, MULP_03896, MULP_04698, MULP_00180, MULP_02887, MULP_01413, MULP_02916, MULP_05101, MULP_01334, MULP_01335